Photobacterium_phosphoreum_S19_bc15_testmultiplegenomes (TheMEMOLab/SalmonMicrobialGenomeAtlas_SMGA): Propanoate metabolism
Organism: Photobacterium phosphoreum
7 reactions and 13 genes.
The model file names no subsystems; reactions are grouped by the subsystem or pathway that their identifiers have in BiGG, VMH, KEGG or MetaCyc, so a group may be only a fragment of its pathway.

- Coenzyme A + Propinol adenylate => H+ + AMP + Propanoyl-CoA in the cytosol. Propionyladenylate CoA propionyltransferase (EC 6.2.1.1, 6.2.1.17), encoded by Photobacterium_phosphoreum_S19_bc15__testmultiplegenomes.RAST.CDS.145 or Photobacterium_phosphoreum_S19_bc15__testmultiplegenomes.RAST.CDS.146.
- Phosphate + Propanoyl-CoA <=> Coenzyme A + Propanoyl phosphate in the cytosol. propanoyl CoA phosphate propanoyltransferase (EC 2.3.1.-, 2.3.1.222, 2.3.1.8), encoded by Photobacterium_phosphoreum_S19_bc15__testmultiplegenomes.RAST.CDS.1048.
- Coenzyme A + 2-Oxobutanoate <=> Formate + Propanoyl-CoA in the cytosol. propanoyl CoA formate C propanoyltransferase (EC 2.3.1.-, 2.3.1.54), encoded by Photobacterium_phosphoreum_S19_bc15__testmultiplegenomes.RAST.CDS.1067.
- Dihydroxyacetone phosphate => Phosphate + Methylglyoxal in the cytosol. glycerone phosphate phosphate lyase methylglyoxal forming (EC 4.2.3.3), encoded by Photobacterium_phosphoreum_S19_bc15__testmultiplegenomes.RAST.CDS.1380.
- H+ + Nicotinamide adenine dinucleotide phosphate - reduced + Methylglyoxal <=> Nicotinamide adenine dinucleotide phosphate + Acetol cytosol in the cytosol. R02528 (EC 1.1.1.-), encoded by Photobacterium_phosphoreum_S19_bc15__testmultiplegenomes.RAST.CDS.3244.
- H+ + Nicotinamide adenine dinucleotide - reduced + Propanal <=> Nicotinamide adenine dinucleotide + 1-Propanol in the cytosol. Propane 1 3 diol NAD plus 1 oxidoreductase (EC 1.1.1.1, 1.1.1.202), encoded by Photobacterium_phosphoreum_S19_bc15__testmultiplegenomes.RAST.CDS.785 or Photobacterium_phosphoreum_S19_bc15__testmultiplegenomes.RAST.CDS.3482 or Photobacterium_phosphoreum_S19_bc15__testmultiplegenomes.RAST.CDS.796 or Photobacterium_phosphoreum_S19_bc15__testmultiplegenomes.RAST.CDS.3483 or Photobacterium_phosphoreum_S19_bc15__testmultiplegenomes.RAST.CDS.2399 or Photobacterium_phosphoreum_S19_bc15__testmultiplegenomes.RAST.CDS.2440.
- Methylisocitrate <=> H2O + Cis-2-Methylaconitate in the cytosol. 2S 3R 3 Hydroxybutane 1 2 3 tricarboxylate hydro lyase (EC 4.2.1.99), encoded by Photobacterium_phosphoreum_S19_bc15__testmultiplegenomes.RAST.CDS.737.

Genes: Photobacterium_phosphoreum_S19_bc15__testmultiplegenomes.RAST.CDS.1048, Photobacterium_phosphoreum_S19_bc15__testmultiplegenomes.RAST.CDS.145, Photobacterium_phosphoreum_S19_bc15__testmultiplegenomes.RAST.CDS.146, Photobacterium_phosphoreum_S19_bc15__testmultiplegenomes.RAST.CDS.1380, Photobacterium_phosphoreum_S19_bc15__testmultiplegenomes.RAST.CDS.785, Photobacterium_phosphoreum_S19_bc15__testmultiplegenomes.RAST.CDS.3482, Photobacterium_phosphoreum_S19_bc15__testmultiplegenomes.RAST.CDS.796, Photobacterium_phosphoreum_S19_bc15__testmultiplegenomes.RAST.CDS.3483, Photobacterium_phosphoreum_S19_bc15__testmultiplegenomes.RAST.CDS.2399, Photobacterium_phosphoreum_S19_bc15__testmultiplegenomes.RAST.CDS.2440, Photobacterium_phosphoreum_S19_bc15__testmultiplegenomes.RAST.CDS.3244, Photobacterium_phosphoreum_S19_bc15__testmultiplegenomes.RAST.CDS.737, Photobacterium_phosphoreum_S19_bc15__testmultiplegenomes.RAST.CDS.1067